Organism: Medicago truncatula
Source: MapMan bin assignment (PLAZA 5.0)

Genes assigned to this bin (1):
- Medtr5g087560

MapMan bin: Cytoskeleton organisation > actin and tubulin folding > CCT chaperonin folding complex > subunit eta (CCT7)
Identifier: 20.3.1.7
Parent bin: Cytoskeleton organisation > actin and tubulin folding > CCT chaperonin folding complex
